Organism: Brachypodium distachyon
Source: PlantRegMap
Method: promoter scan with the factor's binding motif, no further support

Genes with the motif in their promoter (343):
Bradi1g02497 Bradi1g02505 Bradi1g03030 Bradi1g03100 Bradi1g04710 Bradi1g04907 Bradi1g05162 Bradi1g05230 Bradi1g05990 Bradi1g06750 Bradi1g07080 Bradi1g07090 Bradi1g07160 Bradi1g07950 Bradi1g08113 Bradi1g09010 Bradi1g09487 Bradi1g11350 Bradi1g13400 Bradi1g14220 Bradi1g15030 Bradi1g15543 Bradi1g17716 Bradi1g18160 Bradi1g18310
Bradi1g19420 Bradi1g19607 Bradi1g19730 Bradi1g19810 Bradi1g19990 Bradi1g22750 Bradi1g22781 Bradi1g24141 Bradi1g24560 Bradi1g24770 Bradi1g25157 Bradi1g26020 Bradi1g26491 Bradi1g27310 Bradi1g27470 Bradi1g30050 Bradi1g30080 Bradi1g30150 Bradi1g30225 Bradi1g30882 Bradi1g31146 Bradi1g33245 Bradi1g33260 Bradi1g33817 Bradi1g34780
Bradi1g36525 Bradi1g37140 Bradi1g42750 Bradi1g42880 Bradi1g44370 Bradi1g44520 Bradi1g44577 Bradi1g47050 Bradi1g47277 Bradi1g47666 Bradi1g48296 Bradi1g49204 Bradi1g50060 Bradi1g50140 Bradi1g51990 Bradi1g52280 Bradi1g52285 Bradi1g52400 Bradi1g53470 Bradi1g54790 Bradi1g55055 Bradi1g55835 Bradi1g57430 Bradi1g57440 Bradi1g59520
Bradi1g59560 Bradi1g61690 Bradi1g62572 Bradi1g62666 Bradi1g63277 Bradi1g63810 Bradi1g65348 Bradi1g66172 Bradi1g67930 Bradi1g70226 Bradi1g70700 Bradi1g70705 Bradi1g71320 Bradi1g71760 Bradi1g72500 Bradi1g72610 Bradi1g73744 Bradi1g75360 Bradi1g75975 Bradi1g75980 Bradi1g76870 Bradi1g76920 Bradi1g77400 Bradi1g77530 Bradi1g78350
Bradi1g78540 Bradi2g00240 Bradi2g00262 Bradi2g00270 Bradi2g00280 Bradi2g00590 Bradi2g01412 Bradi2g01420 Bradi2g01466 Bradi2g01485 Bradi2g01490 Bradi2g02206 Bradi2g02660 Bradi2g02700 Bradi2g03701 Bradi2g03710 Bradi2g05455 Bradi2g05710 Bradi2g05920 Bradi2g05922 Bradi2g06280 Bradi2g07420 Bradi2g08527 Bradi2g09000 Bradi2g11405
Bradi2g13020 Bradi2g13705 Bradi2g14923 Bradi2g16620 Bradi2g17030 Bradi2g17100 Bradi2g17280 Bradi2g17702 Bradi2g17760 Bradi2g17820 Bradi2g17906 Bradi2g18491 Bradi2g19490 Bradi2g22020 Bradi2g22040 Bradi2g23080 Bradi2g23134 Bradi2g23420 Bradi2g24280 Bradi2g24450 Bradi2g25350 Bradi2g25520 Bradi2g26180 Bradi2g26563 Bradi2g27847
Bradi2g29950 Bradi2g30800 Bradi2g31865 Bradi2g32620 Bradi2g33663 Bradi2g36801 Bradi2g37589 Bradi2g38183 Bradi2g38731 Bradi2g39489 Bradi2g39491 Bradi2g40432 Bradi2g42825 Bradi2g42866 Bradi2g43220 Bradi2g43730 Bradi2g47250 Bradi2g48180 Bradi2g48255 Bradi2g49580 Bradi2g49860 Bradi2g50395 Bradi2g51560 Bradi2g51755 Bradi2g52362
Bradi2g52993 Bradi2g53267 Bradi2g55620 Bradi2g55930 Bradi2g57850 Bradi2g57920 Bradi2g58317 Bradi2g58960 Bradi2g59200 Bradi2g61955 Bradi3g00184 Bradi3g01270 Bradi3g01330 Bradi3g02281 Bradi3g02665 Bradi3g03840 Bradi3g04061 Bradi3g04975 Bradi3g06240 Bradi3g06770 Bradi3g07435 Bradi3g07740 Bradi3g08070 Bradi3g09870 Bradi3g10787
Bradi3g10980 Bradi3g12350 Bradi3g12883 Bradi3g12920 Bradi3g13540 Bradi3g14695 Bradi3g14760 Bradi3g14785 Bradi3g14900 Bradi3g15947 Bradi3g16967 Bradi3g19150 Bradi3g19365 Bradi3g22461 Bradi3g22682 Bradi3g25895 Bradi3g26655 Bradi3g28350 Bradi3g28630 Bradi3g30770 Bradi3g32246 Bradi3g32356 Bradi3g33030 Bradi3g36775 Bradi3g37156
Bradi3g37990 Bradi3g38174 Bradi3g38282 Bradi3g39780 Bradi3g40190 Bradi3g40370 Bradi3g42440 Bradi3g43185 Bradi3g44900 Bradi3g44945 Bradi3g45380 Bradi3g45620 Bradi3g45870 Bradi3g45930 Bradi3g46190 Bradi3g46597 Bradi3g47946 Bradi3g49240 Bradi3g51280 Bradi3g51354 Bradi3g52941 Bradi3g54040 Bradi3g56045 Bradi3g56801 Bradi3g57480
Bradi3g58240 Bradi3g58290 Bradi3g58630 Bradi3g59247 Bradi3g59460 Bradi3g60260 Bradi3g60320 Bradi3g60352 Bradi3g60483 Bradi3g60956 Bradi4g00340 Bradi4g00390 Bradi4g00651 Bradi4g00850 Bradi4g02293 Bradi4g02966 Bradi4g04670 Bradi4g06780 Bradi4g08051 Bradi4g08370 Bradi4g09471 Bradi4g09610 Bradi4g09948 Bradi4g10300 Bradi4g10338
Bradi4g11116 Bradi4g13206 Bradi4g13740 Bradi4g13750 Bradi4g15307 Bradi4g15460 Bradi4g16267 Bradi4g16428 Bradi4g18970 Bradi4g20230 Bradi4g20543 Bradi4g23031 Bradi4g23407 Bradi4g23680 Bradi4g23710 Bradi4g24120 Bradi4g24216 Bradi4g25730 Bradi4g25750 Bradi4g26487 Bradi4g26625 Bradi4g26730 Bradi4g27460 Bradi4g28250 Bradi4g29281
Bradi4g30785 Bradi4g31176 Bradi4g31560 Bradi4g32759 Bradi4g32770 Bradi4g33626 Bradi4g33632 Bradi4g35200 Bradi4g35970 Bradi4g36360 Bradi4g36517 Bradi4g37921 Bradi4g38527 Bradi4g39742 Bradi4g40130 Bradi4g40140 Bradi4g40380 Bradi4g42083 Bradi4g42280 Bradi4g42445 Bradi4g43102 Bradi4g43960 Bradi5g00770 Bradi5g04050 Bradi5g04630
Bradi5g08990 Bradi5g10080 Bradi5g10896 Bradi5g11908 Bradi5g12150 Bradi5g12160 Bradi5g13537 Bradi5g14060 Bradi5g15140 Bradi5g18540 Bradi5g18790 Bradi5g19930 Bradi5g21330 Bradi5g22660 Bradi5g23807 Bradi5g25490 Bradi5g27230 Bradi5g27575

Regulon: Bradi4g42050 targets
